A KEGG organism pathway
Organism: Rhodococcus koreensis (Prokaryotes > Bacteria > Actinomycetota > Rhodococcus)
The steps and any description are KEGG's general ones. This genome's genes are matched to them by orthology.

## Interactions and regulation (reference wiring, genes placed by orthology)
  Key: -> activation, -| inhibition, => induced expression, =| repressed expression, --- binding, -+- dissociation, ..> indirect effect, -/- lost interaction, ... state change.
  bla/JWS14_01545 [penP] -| beta-Lactam antibiotics
  beta-Lactam antibiotics -| JWS14_05685 [ftsI]
  beta-Lactam antibiotics -> JWS14_23465 [oppA] group (JWS14_23465 [oppA], JWS14_40440 [oppA], JWS14_23470 [oppB], JWS14_23475 [oppC], JWS14_03640 [oppF], JWS14_23480 [oppF], JWS14_30425 [oppD]) (indirect effect)
  beta-Lactam antibiotics -> JWS14_37935 [blaR1]
  JWS14_37935 [blaR1] -| JWS14_37940 [blaI]
  JWS14_37940 [blaI] =| bla/JWS14_01545 [penP]
  JWS14_23465 [oppA] group -> JWS14_28475 [nagZ] (indirect effect)
  JWS14_28475 [nagZ] -| JWS14_37940 [blaI] (indirect effect)

## Genes
  JWS14_28475: glycoside hydrolase family 3 protein [K01207; EC 3.2.1.52]
  JWS14_23465: ABC transporter substrate-binding protein [K15580]
  JWS14_40440: ABC transporter substrate-binding protein [K15580]
  JWS14_23470: ABC transporter permease [K15581]
  JWS14_23475: ABC transporter permease [K15582]
  JWS14_03640: ABC transporter ATP-binding protein [K10823, K15583]
  JWS14_23480: ABC transporter ATP-binding protein [K10823, K15583]
  JWS14_30425: ABC transporter ATP-binding protein [K15583]
  JWS14_37935: M56 family metallopeptidase [K02172]
  JWS14_37940: BlaI/MecI/CopY family transcriptional regulator [K02171]
  JWS14_01545: serine hydrolase [K17836; EC 3.5.2.6]
  bla (JWS14_01555): class A beta-lactamase [K17836; EC 3.5.2.6]
  JWS14_05685: penicillin-binding protein 2 [K03587; EC 3.4.16.4]

Name of this pathway: beta-Lactam resistance - Rhodococcus koreensis
KEGG pathway rko01501
Class: Human Diseases > Drug resistance: antimicrobial

## Modules complete in this genome
  beta-Lactam resistance, Bla system (M00627)
